One subsystem of AGORA2 Tetragenococcus koreensis KCTC 3924, a genome-scale metabolic model of Tetragenococcus koreensis KCTC 3924, version 2.01: 9 reactions and 7 genes.

1. NAD Kinase, EC 2.7.1.23
   ATP + NAD+ => ADP + H+ + NADP+  (cytosol)
   Genes: Tetragenococcus_koreensis_KCTC_3924__.RAST.CDS.1303
   Rhea 18632; KEGG R00104; MetaNetX MNXR101882

2. NAD kinase (dTTP), EC 2.7.1.23
   dTTP + NAD+ => dTDP + H+ + NADP+  (cytosol)
   Genes: Tetragenococcus_koreensis_KCTC_3924__.RAST.CDS.1303
   MetaNetX MNXR94325

3. NADH peroxidase
   Hydrogen peroxide + H+ + NADH => 2 H2O + NAD+  (cytosol)
   Genes: Tetragenococcus_koreensis_KCTC_3924__.RAST.CDS.891

4. Purine-Nucleoside Phosphorylase, EC 2.4.2.-, 2.4.2.1
   phosphate + N-Ribosylnicotinamide <=> H+ + Nicotinamide + alpha-D-Ribose 1-phosphate  (cytosol)
   Genes: Tetragenococcus_koreensis_KCTC_3924__.RAST.CDS.1617 or Tetragenococcus_koreensis_KCTC_3924__.RAST.CDS.1618
   KEGG R02294; MetaNetX MNXR103048

5. nucleotide phosphatase, EC 2.4.2.1
   H+ + Nicotinate + alpha-D-Ribose 1-phosphate <=> Nicotinate D-ribonucleoside + phosphate  (cytosol)
   Genes: Tetragenococcus_koreensis_KCTC_3924__.RAST.CDS.1618 or Tetragenococcus_koreensis_KCTC_3924__.RAST.CDS.1617
   MetaNetX MNXR3856

6. NAD synthase (nh3), EC 6.3.1.5, 6.3.5.1
   ATP + Deamino-NAD+ + Ammonium => AMP + H+ + NAD+ + Diphosphate  (cytosol)
   Genes: Tetragenococcus_koreensis_KCTC_3924__.RAST.CDS.1124
   Rhea 21191; KEGG R00189; MetaNetX MNXR101897

7. NAPRTase, EC 2.4.2.11
   H+ + Nicotinate + 5-Phospho-alpha-D-ribose 1-diphosphate => Nicotinate D-ribonucleotide + Diphosphate  (cytosol)
   Genes: Tetragenococcus_koreensis_KCTC_3924__.RAST.CDS.1125
   MetaNetX MNXR101910

8. Nicotinate-Nucleotide Adenylyltransferase, EC 2.7.7.1, 2.7.7.18
   ATP + H+ + Nicotinate D-ribonucleotide => Deamino-NAD+ + Diphosphate  (cytosol)
   Genes: Tetragenococcus_koreensis_KCTC_3924__.RAST.CDS.491
   Rhea 22863; KEGG R03005; MetaNetX MNXR101978

9. Nicotinate-nucleotide dimethylbenzimidazole phosphoribosyltransferase, EC 2.4.2.21
   5,6-Dimethylbenzimidazole + Nicotinate D-ribonucleotide => N1-(5-Phospho-alpha-D-ribosyl)-5,6-dimethylbenzimidazole + H+ + Nicotinate  (cytosol)
   MetaNetX MNXR3837

Genes: Tetragenococcus_koreensis_KCTC_3924__.RAST.CDS.1303, Tetragenococcus_koreensis_KCTC_3924__.RAST.CDS.1124, Tetragenococcus_koreensis_KCTC_3924__.RAST.CDS.1125, Tetragenococcus_koreensis_KCTC_3924__.RAST.CDS.491, Tetragenococcus_koreensis_KCTC_3924__.RAST.CDS.1618, Tetragenococcus_koreensis_KCTC_3924__.RAST.CDS.1617, Tetragenococcus_koreensis_KCTC_3924__.RAST.CDS.891

Subsystem: NAD metabolism